# Peroxisome - Brevibacterium koreense
KEGG pathway bkr04146
Organism: Brevibacterium koreense (Prokaryotes > Bacteria > Actinomycetota > Brevibacterium)
Projected from a reference pathway through KEGG orthologs, so not all of it need apply to this organism.
Class: Cellular Processes > Transport and catabolism

Peroxisomes are essential organelles that play a key role in redox signalling and lipid homeostasis. They contribute to many crucial metabolic processes such as fatty acid oxidation, biosynthesis of ether lipids and free radical detoxification. The biogenesis of peroxisomes starts with the early peroxins PEX3, PEX16 and PEX19 and proceeds via several steps. The import of membrane proteins into peroxisomes needs PEX19 for recognition, targeting and insertion via docking at PEX3. Matrix proteins in the cytosol are recognized by peroxisomal targeting signals (PTS) and transported to the docking complex at the peroxisomal membrane. Peroxisomes' deficiencies lead to severe and often fatal inherited peroxisomal disorders (PD). PDs are usually classified in two groups. The first group is disorders of peroxisome biogenesis which include Zellweger syndrome, and the second group is single peroxisomal enzyme deficiencies.

[Genes]
- AAFP32_08460: acyl-CoA dehydrogenase [K00232; EC 1.3.3.6]
- AAFP32_02005: AMP-binding protein [K01897; EC 6.2.1.3]
- AAFP32_02385: AMP-binding protein [K01897; EC 6.2.1.3]
- AAFP32_05455: AMP-binding protein [K01897; EC 6.2.1.3]
- AAFP32_09275: AMP-dependent synthetase/ligase [K01897; EC 6.2.1.3]
- nudC (AAFP32_06970): (GenBank) NAD(+) diphosphatase [K03426; EC 3.6.1.22]
- AAFP32_06750: NADP-dependent isocitrate dehydrogenase [K00031; EC 1.1.1.42]
- AAFP32_00570: hydroxymethylglutaryl-CoA lyase [K01640; EC 4.1.3.4]
- AAFP32_02695: catalase [K03781; EC 1.11.1.6]
- AAFP32_10555: superoxide dismutase [K04564; EC 1.15.1.1]
